Organism: Siccibacter colletis YSD YN2, genome GCF_025914095.1 (Gammaproteobacteria); 9 of 10 orthologous groups of one pathway present.

- PyrB, Asparta (COG0540; Hte carbamoyltransferase, catalytic subunit): KFZ77_RS16910 (WP_031521699.1, 311 aa)
- PyrC, Dihydroorotase (COG0418; EC 3.5.2.3): KFZ77_RS07170 (WP_264385849.1, 348 aa)
  (S)-dihydroorotate + H2O = N-carbamoyl-L-aspartate + H(+)
- PyrD, Dihydroorotate dehydrogenase (COG0167; EC 1.3.5.2): KFZ77_RS06745 (WP_264385809.1, 336 aa)
  (S)-dihydroorotate + a quinone = orotate + a quinol
- PyrE, Orotate phosphoribosyltransferase (COG0461; EC 2.4.2.10): KFZ77_RS18520 (WP_264385019.1, 213 aa)
  orotidine 5'-phosphate + diphosphate = orotate + 5-phospho-alpha-D-ribose 1-diphosphate
- PyrF, Orotidine-5'-phosphate decarboxylase (COG0284; EC 4.1.1.23): KFZ77_RS10635 (WP_264384160.1, 245 aa)
  orotidine 5'-phosphate + H(+) = UMP + CO2
- Adk, Adenylate kinase (COG0563; EC 2.7.4.3): KFZ77_RS04835 (WP_031524377.1, 214 aa), KFZ77_RS09575 (WP_051640451.1, 187 aa)
  AMP + ATP = 2 ADP
- PyrH, Uridylate kinase (COG0528; EC 2.7.4.22): KFZ77_RS03855 (WP_031518450.1, 241 aa)
  UMP + ATP = UDP + ADP
- Ndk, Nucleoside diphosphate kinase (COG0105; EC 2.7.4.6): KFZ77_RS14330 (WP_024548603.1, 143 aa)
  (1) a ribonucleoside 5'-diphosphate + ATP = a ribonucleoside 5'-triphosphate + ADP. (2) a 2'-deoxyribonucleoside 5'-diphosphate + ATP = a 2'-deoxyribonucleoside 5'-triphosphate + ADP
- PyrG, CTP synthase (UTP-ammonia lyase) (COG0504; EC 6.3.4.2): KFZ77_RS07720 (WP_264385900.1, 235 aa), KFZ77_RS15635 (WP_031522860.1, 545 aa)
  UTP + L-glutamine + ATP + H2O = CTP + L-glutamate + ADP + phosphate + 2 H(+)
Not found in this genome: AllB (COG0044)

Pathway or system: Pyrimidine biosynthesis.
